Organism: Vibrio parahaemolyticus RIMD 2210633. Proteins placed by automatic annotation (unreviewed entries).

Other members. Genes: VPA1055 (Q87HB0), VPA0987 (Q87HH8)

Pathway: nitrate reduction (assimilation) (nitrogen metabolism) in Vibrio parahaemolyticus RIMD 2210633.
